LPS core biosynthesis in Pseudooceanicola atlanticus

Class: Bacterial outer membrane biogenesis. Proteins placed by automatic annotation (unreviewed entries).

Member: lipid IVA 3-deoxy-D-manno-octulosonic acid transferase (EC 2.4.99.12). Genes: ATO9_13110 (A0A0A0EH85)
  lipid IVA (E. coli) + CMP-3-deoxy-beta-D-manno-octulosonate = alpha-Kdo-(2->6)-lipid IVA (E. coli) + CMP + H(+) [RHEA:28066]
